# RNA biosynthesis > transcriptional regulation > bZIP  transcription factor superfamily > transcription factor (bZIP)

Organism: Anthoceros agrestis
Source: MapMan bin assignment (PLAZA 5.0)

Genes assigned to this bin (8):
- AagrBONN_evm.TU.Sc2ySwM_228.848
- AagrBONN_evm.TU.Sc2ySwM_340.304
- AagrBONN_evm.TU.Sc2ySwM_344.3217
- AagrBONN_evm.TU.Sc2ySwM_117.2941
- AagrBONN_evm.TU.Sc2ySwM_344.4987
- AagrBONN_evm.TU.Sc2ySwM_344.2750
- AagrBONN_evm.TU.Sc2ySwM_117.2312
- AagrBONN_evm.TU.Sc2ySwM_228.1662

Identifier: 15.5.4.1
Parent bin: RNA biosynthesis > transcriptional regulation > bZIP  transcription factor superfamily
